Organism: Pollutimonas subterranea. Proteins placed by automatic annotation (unreviewed entries).

Member: preQ1 synthase (EC 1.7.1.13). Genes: queF (CR159_14350, A0A2N4U2E5)
  7-aminomethyl-7-carbaguanine + 2 NADP(+) = 7-cyano-7-carbaguanine + 2 NADPH + 3 H(+) [RHEA:13409]
Member: tRNA-guanosine(34) preQ1 transglycosylase (EC 2.4.2.29). Genes: tgt (CR159_17855, A0A2N4U0K5)
  7-aminomethyl-7-carbaguanine + guanosine(34) in tRNA = 7-aminomethyl-7-carbaguanosine(34) in tRNA + guanine [RHEA:24104]
Member: S-adenosylmethionine:tRNA ribosyltransferase-isomerase (EC 2.4.99.17). Genes: queA (CR159_17850, A0A2N4U0K1)
  7-aminomethyl-7-carbaguanosine(34) in tRNA + S-adenosyl-L-methionine = epoxyqueuosine(34) in tRNA + adenine + L-methionine + 2 H(+) [RHEA:32155]
Member: epoxyqueuosine reductase (EC 1.17.99.6). Genes: queH (CR159_14265, A0A2N4U2D8)
  epoxyqueuosine(34) in tRNA + AH2 = queuosine(34) in tRNA + A + H2O [RHEA:32159]

Pathway: tRNA-queuosine biosynthesis (trna modification) in Pollutimonas subterranea.
